Pathway: Flagellar assembly - Niveispirillum cyanobacteriorum
KEGG pathway ncb02040
Organism: Niveispirillum cyanobacteriorum (Prokaryotes > Bacteria > Alphaproteobacteria > Niveispirillum)
Genes are placed on KEGG's reference pathway by orthology. The organism may not use every step.
Class: Cellular Processes > Cell motility

Genes
* fliE (C0V82_03140): flagellar hook-basal body complex protein FliE [K02408]
* fliF (C0V82_06125): flagellar M-ring protein FliF [K02409]
* C0V82_06660: flagellar motor switch protein FliG [K02410]
* C0V82_06130: hypothetical protein [K02411]
* fliI (C0V82_07950): flagellum-specific ATP synthase FliI [K02412; EC 7.4.2.8]
* C0V82_07945: hypothetical protein [K02413]
* C0V82_24240: hypothetical protein [K02414]
* C0V82_03035: flagellar basal body protein FliL [K02415]
* C0V82_23955: hypothetical protein [K02415]
* C0V82_03040: flagellar motor switch protein FliM [K02416]
* fliN (C0V82_06135): flagellar motor switch protein FliN [K02417]
* fliN (C0V82_11490): flagellar motor switch protein FliN [K02417]
* fliN (C0V82_19430): flagellar motor switch protein FliN [K02417]
* C0V82_03115: hypothetical protein [K02418]
* fliP (C0V82_03110): flagellar biosynthetic protein FliP [K02419]
* fliQ (C0V82_03145): flagellar biosynthetic protein FliQ [K02420]
* C0V82_03150: flagellar biosynthetic protein FliR [K02421]
* flhA (C0V82_06150): flagellar biosynthesis protein FlhA [K02400]
* flhB (C0V82_03155): flagellar biosynthesis protein FlhB [K02401]
* flgA (C0V82_19460): flagella basal body P-ring formation protein FlgA [K02386]
* flgB (C0V82_03130): flagellar basal body rod protein FlgB [K02387]
* flgC (C0V82_03135): flagellar basal body rod protein FlgC [K02388]
* C0V82_09510: flagellar biosynthesis protein FlgG [K02388]
* C0V82_24245: hypothetical protein [K02389]
* C0V82_16560: hypothetical protein [K02390]
* flgF (C0V82_19450): flagellar basal-body rod protein FlgF [K02391]
* flgG (C0V82_19455): flagellar basal-body rod protein FlgG [K02392]
* C0V82_19465: flagellar basal body L-ring protein [K02393]
* flgI (C0V82_24225): flagellar biosynthesis protein FlgA [K02394]
* C0V82_24230: hypothetical protein [K02395]
* flgK (C0V82_16545): flagellar hook-associated protein FlgK [K02396]
* C0V82_03225: flagellin [K02406]
* C0V82_16625: flagellin [K02406]
* C0V82_06140: flagellar motor protein MotA [K02556]
* motA (C0V82_13450): flagellar motor stator protein MotA [K02556]
* C0V82_20485: flagellar motor protein MotA [K02556]
* C0V82_02970: chemotaxis protein MotB [K02557]
* C0V82_03065: flagellar motor protein MotB [K02557]
* C0V82_20480: flagellar motor protein MotB-like protein [K02557]
* C0V82_06665: RNA polymerase sigma factor RpoD [K03086]
* rpoN (C0V82_07775): RNA polymerase sigma-54 factor [K03092]
* C0V82_06145: sigma-54-dependent Fis family transcriptional regulator [K10943]
